# RNA processing > RNA modification > snRNA maturation > DSP snRNA processing complex > component DSP3/SIEL

Organism: Marchantia polymorpha
Source: MapMan bin assignment (MapMan store resource 538)

Genes assigned to this bin (1):
- mapoly0011s0138

Identifier: 16.2.3.1.3
Parent bin: RNA processing > RNA modification > snRNA maturation > DSP snRNA processing complex
